Peptidoglycan recycling in Mucilaginibacter achroorhodeus

Class: Cell wall biogenesis. Proteins placed by automatic annotation (unreviewed entries).

Member: anhydro-N-acetylmuramic acid kinase (EC 2.7.1.170). Genes: anmK (FPZ42_17640, A0A563TZW6)
  1,6-anhydro-N-acetyl-beta-muramate + ATP + H2O = N-acetyl-D-muramate 6-phosphate + ADP + H(+) [RHEA:24952]
